MapMan bin: Protein biosynthesis > organelle machinery > plastidial ribosome > large ribosomal subunit proteome > component psRPL19
Species: Asparagus officinalis
Database: MapMan bin assignment (PLAZA 5.0)
Identifier: 17.7.2.1.17
Parent bin: Protein biosynthesis > organelle machinery > plastidial ribosome > large ribosomal subunit proteome

Genes assigned to this bin (1):
- evm.TU.AsparagusV1_10.684.V1.1
